MapMan bin: Protein translocation > mitochondrion > inner mitochondrion membrane presequence-dependent insertion system > insertase component
Species: Ostreococcus lucimarinus
Database: MapMan bin assignment (Mercator4 X4, Ensembl Plants 39)
Identifier: 23.2.5.1
Parent bin: Protein translocation > mitochondrion > inner mitochondrion membrane presequence-dependent insertion system

Genes assigned to this bin (1):
- OSTLU_40894 (Oxa1 family transporter: 60 KD inner membrane protein OxaA-like protein)
